Organism: Pontibacter ramchanderi. Proteins placed by automatic annotation (unreviewed entries).

Member: galactokinase (EC 2.7.1.6). Genes: galK (BD749_3351, A0A2N3U9T6)
  alpha-D-galactose + ATP = alpha-D-galactose 1-phosphate + ADP + H(+) [RHEA:13553]
Member: UDP-glucose--hexose-1-phosphate uridylyltransferase (EC 2.7.7.12). Genes: BD749_3350 (A0A2N3U9U8)
  alpha-D-galactose 1-phosphate + UDP-alpha-D-glucose = alpha-D-glucose 1-phosphate + UDP-alpha-D-galactose [RHEA:13989]
Member: UDP-glucose 4-epimerase (EC 5.1.3.2). Genes: BD749_2226 (A0A2N3UCJ3)
  UDP-alpha-D-glucose = UDP-alpha-D-galactose [RHEA:22168]

Pathway: galactose metabolism (carbohydrate metabolism) in Pontibacter ramchanderi.
